# Folate transport and metabolism - Flavisolibacter tropicus
KEGG pathway fla04981
Organism: Flavisolibacter tropicus (Prokaryotes > Bacteria > Bacteroidota > Flavisolibacter)
Derived from the reference map by orthology, which does not show that the pathway is active here.
Class: Organismal Systems > Digestive system

Genes:
  SY85_01210: hypothetical protein [K01934; EC 6.3.3.2]
  SY85_06035: hypothetical protein [K00287; EC 1.5.1.3]
  glyA (SY85_08155): serine hydroxymethyltransferase [K00600; EC 2.1.2.1]
  SY85_06040: thymidylate synthase [K00560; EC 2.1.1.45]
  SY85_13240: 5-methyltetrahydrofolate--homocysteine methyltransferase [K00548; EC 2.1.1.13]
